One subsystem of EMBL GEMs Coprothermobacter platensis DSM 11748, a genome-scale metabolic model of Coprothermobacter platensis DSM 11748: 5 reactions and 3 genes.
The model file names no subsystems; reactions are grouped by the subsystem or pathway that their identifiers have in BiGG, VMH, KEGG or MetaCyc, so a group may be only a fragment of its pathway.

1. Hydroxyacylglutathione hydrolase, EC 3.1.2.6
   H2O + (R)-S-Lactoylglutathione → Reduced glutathione + H+ + D-Lactate  (cytosol)
   Genes: WP_018963595.1

2. Lacaldehyde reductase (R-propane-1,2-diol forming), EC 1.1.1.77
   H+ + D-Lactaldehyde + Nicotinamide adenine dinucleotide - reduced ⇌ (R)-Propane-1,2-diol + Nicotinamide adenine dinucleotide  (cytosol)

3. Methylglyoxal synthase, EC 4.2.3.3
   Dihydroxyacetone phosphate → Methylglyoxal + Phosphate  (cytosol)
   Genes: WP_018962504.1 (can also be spontaneous)

4. Aldose reductase (methylglyoxal), EC 1.1.1.-
   H+ + Methylglyoxal + Nicotinamide adenine dinucleotide phosphate - reduced → Acetol + Nicotinamide adenine dinucleotide phosphate  (cytosol)
   Genes: WP_018963769.1

5. L-Lactaldehyde:NADP+ 1-oxidoreductase, EC 1.2.1.49
   H+ + Methylglyoxal + Nicotinamide adenine dinucleotide phosphate - reduced → L-Lactaldehyde + Nicotinamide adenine dinucleotide phosphate  (cytosol)

Subsystem: Methylglyoxal Metabolism